One subsystem of Mouse-GEM, a genome-scale metabolic model of Mus musculus, version 2.1.0: 42 reactions and 50 genes.

1. Glycine Hydroxymethyltransferase, Mitochondrial, EC 2.1.2.1
   3-hydroxy-N6,N6,N6-trimethyl-L-lysine + H+ => 4-trimethylammoniobutanal + glycine  (mitochondria)
   Genes: Shmt2
   Evidence: PMID 627563

2. L-2-aminoadipate:2-oxoglutarate aminotransferase, EC 2.6.1.39
   2-oxoadipate + glutamate <=> AKG + L-2-aminoadipate  (cytosol)
   Genes: Aadat
   Evidence: PMID 8087205

3. trimethyllysine hydroxylase, epsilon (AKG), EC 1.14.11.8
   AKG + N6,N6,N6-trimethyl-L-lysine + O2 => 3-hydroxy-N6,N6,N6-trimethyl-L-lysine + CO2 + succinate  (cytosol)
   Genes: Tmlhe

4. serine hydroxymethyltransferase (3-hydroxy-N6,N6,N6-trimethyl-L-lysine), EC 2.1.2.1
   3-hydroxy-N6,N6,N6-trimethyl-L-lysine + H+ => 4-trimethylammoniobutanal + glycine  (cytosol)
   Genes: Shmt1

5. 4-Trimethylammoniobutanal:NAD+ 1-oxidoreductase, EC 1.2.1.47
   4-trimethylammoniobutanal + H2O + NAD+ => gamma-butyrobetaine + 2 H+ + NADH  (cytosol)
   Genes: Aldh9a1

6. gamma-butyrobetaine hydroxylase (AKG), EC 1.14.11.1
   AKG + gamma-butyrobetaine + O2 => CO2 + L-carnitine + succinate  (cytosol)
   Genes: Bbox1

7. [procollagen]-L-lysine,2-oxoglutarate:oxygen oxidoreductase (5-hydroxylating), EC 1.14.11.4
   [protein]-L-lysine + AKG + O2 => CO2 + procollagen-5-hydroxy-L-lysine + succinate  (cytosol)
   Genes: Plod1 or Plod3 or Plod2

8. UDP-alpha-D-galactose:procollagen-5-hydroxy-L-lysine D-galactosyltransferase, EC 2.4.1.50
   procollagen-5-hydroxy-L-lysine + UDP-galactose => 5-(D-galactosyloxy)-L-lysine-procollagen + H+ + UDP  (cytosol)
   Genes: Plod3 or Colgalt1 or Colgalt2

9. UDPglucose:5-(D-galactosyloxy)-L-lysine-procollagen D-glucosyltransferase, EC 2.4.1.66
   5-(D-galactosyloxy)-L-lysine-procollagen + UDP-glucose => 1,2-D-glucosyl-5-D-(galactosyloxy)-L-lysine-procollagen + H+ + UDP  (cytosol)
   Genes: Plod3

10. (S)-2-amino-6-oxohexanoate hydro-lyase (spontaneous), EC 1.14.17.1
   1-piperideine-6-carboxylate + H+ + H2O <=> 2-aminoadipate 6-semialdehyde  (cytosol)
   Evidence: PMID 3443096, 7759508, 9763470

11. L-2-aminoadipate-6-semialdehyde:NAD+ 6-oxidoreductase, EC 1.2.1.31
   2-aminoadipate 6-semialdehyde + H2O + NAD+ => 2 H+ + L-2-aminoadipate + NADH  (cytosol)
   Genes: Aldh7a1
   Evidence: PMID 2160277

12. L-lysine:oxygen 2-oxidoreductase (deaminating)
   FAD + H2O + lysine => 6-amino-2-oxohexanoate + FADH2 + H+ + NH3  (peroxisome)

13. 6-amino-2-oxohexanoate to delta1-piperideine-2-carboxylate conversion
   6-amino-2-oxohexanoate => delta1-piperideine-2-carboxylate + H2O  (peroxisome)

14. L-pipecolate:NAD+ 2-oxidoreductase
   delta1-piperideine-2-carboxylate + H+ + NADH => L-pipecolate + NAD+  (peroxisome)

15. L-Pipecolate:oxygen 1,6-oxidoreductase, EC 1.5.3.1, 1.5.3.7
   FAD + L-pipecolate => 1-piperideine-6-carboxylate + FADH2 + H+  (peroxisome)
   Genes: Pipox

16. [histone H3]-lysine(4) N-trimethyltransferase ([protein]-L-lysine), EC 2.1.1.354
   [protein]-L-lysine + SAM => H+ + histone-N6-methyl-L-lysine + SAH  (nucleus)
   Genes: (Kmt2c and Kmt2b) or (Kmt2c and Kmt2d) or Setd1a or Suv39h1 or Dot1l or Ezh2 or Ezh1 or Nsd2 or Kmt5b or Ash1l or Kmt2a or Kmt5c or Setdb2 or Setd1b or Setdb1 or Setd7 or Nsd3 or Suv39h2 or Nsd1 or Setmar or Ehmt1 or Setd2 or Kmt5a or Ehmt2

17. S-Adenosyl-L-methionine:histone-L-lysine N6-methyltransferase, EC 2.1.1.354
   H+ + histone-N6-methyl-L-lysine + SAH <=> histone-L-lysine + SAM  (nucleus)
   Genes: (Kmt2c and Kmt2b) or (Kmt2c and Kmt2d) or Setd1a or Suv39h1 or Dot1l or Ezh2 or Ezh1 or Nsd2 or Kmt5b or Ash1l or Kmt2a or Kmt5c or Setdb2 or Setd1b or Setdb1 or Setd7 or Nsd3 or Suv39h2 or Nsd1 or Setmar or Ehmt1 or Setd2 or Kmt5a or Smyd3 or Ehmt2

18. [histone H3]-lysine(4) N-trimethyltransferase (histone-N6-methyl-L-lysine), EC 2.1.1.354
   histone-N6-methyl-L-lysine + SAM => [protein]-N6,N6-dimethyl-L-lysine + H+ + SAH  (nucleus)
   Genes: (Kmt2c and Kmt2b) or (Kmt2c and Kmt2d) or Setd1a or Suv39h1 or Dot1l or Ezh2 or Ezh1 or Nsd2 or Kmt5b or Ash1l or Kmt2a or Kmt5c or Setdb2 or Setd1b or Setdb1 or Setd7 or Nsd3 or Suv39h2 or Nsd1 or Setmar or Ehmt1 or Setd2 or Kmt5a or Ehmt2

19. S-adenosyl-L-methionine:cytochrome-c-L-lysine N6-methyltransferase, EC 2.1.1.354
   [protein]-N6,N6-dimethyl-L-lysine + SAM => [protein]-N6,N6,N6-trimethyl-L-lysine + H+ + SAH  (nucleus)
   Genes: (Kmt2c and Kmt2b) or (Kmt2c and Kmt2d) or Setd1a or Suv39h1 or Dot1l or Ezh2 or Ezh1 or Nsd2 or Kmt5b or Ash1l or Kmt2a or Kmt5c or Setdb2 or Setd1b or Setdb1 or Setd7 or Nsd3 or Suv39h2 or Nsd1 or Setmar or Ehmt1 or Setd2 or Kmt5a or Ehmt2

20. signal peptidase I ([protein]-N6,N6,N6-trimethyl-L-lysine), EC 3.4.21.89, 3.4.-.-
   [protein]-N6,N6,N6-trimethyl-L-lysine + H2O => [protein] + H+ + N6,N6,N6-trimethyl-L-lysine  (endoplasmic reticulum)
   Genes: Spcs1 and Spcs2 and Spcs3 and Sec11a and Sec11c

21. Hydroxylation of 2-Oxoadipate, EC 1.1.1.172
   2-oxoadipate + H+ + NADH <=> NAD+ + 2-hydroxyadipic acid  (cytosol)
   Evidence: PMID 21962087

22. Hydrolysis of Acetyl-Lysine, EC 3.5.1.17
   H2O + Acetyl-L-Lysine <=> acetate + lysine  (cytosol)
   Evidence: PMID 21962087

23. [protein] to [protein]-L-lysine conversion
   [protein] + lysine => [protein]-L-lysine + H2O  (cytosol)

24. [histone H3]-lysine(4) N-trimethyltransferase ([protein]-L-lysine), EC 2.1.1.354
   [protein]-L-lysine + SAM => [protein]-N6-methyl-L-lysine + H+ + SAH  (cytosol)
   Genes: (Kmt2c and Kmt2b) or (Kmt2c and Kmt2d) or Setd1a or Suv39h1 or Dot1l or Nsd2 or Kmt5b or Ash1l or Kmt2a or Kmt5c or Setdb2 or Setd1b or Setdb1 or Setd7 or Nsd3 or Suv39h2 or Nsd1 or Setmar or Ehmt1 or Setd2 or Kmt5a or Smyd3 or Ehmt2

25. S-adenosyl-L-methionine:cytochrome-c-L-lysine N6-methyltransferase, EC 2.1.1.354
   [protein]-N6-methyl-L-lysine + SAM => [protein]-N6,N6-dimethyl-L-lysine + H+ + SAH  (cytosol)
   Genes: (Kmt2c and Kmt2b) or (Kmt2c and Kmt2d) or Setd1a or Suv39h1 or Dot1l or Nsd2 or Kmt5b or Ash1l or Kmt2a or Kmt5c or Setdb2 or Setd1b or Setdb1 or Setd7 or Nsd3 or Suv39h2 or Nsd1 or Setmar or Ehmt1 or Setd2 or Kmt5a or Smyd3 or Ehmt2

26. S-adenosyl-L-methionine:cytochrome-c-L-lysine N6-methyltransferase, EC 2.1.1.354
   [protein]-N6,N6-dimethyl-L-lysine + SAM => [protein]-N6,N6,N6-trimethyl-L-lysine + H+ + SAH  (cytosol)
   Genes: (Kmt2c and Kmt2b) or (Kmt2c and Kmt2d) or Setd1a or Suv39h1 or Dot1l or Nsd2 or Kmt5b or Ash1l or Kmt2a or Kmt5c or Setdb2 or Setd1b or Setdb1 or Setd7 or Nsd3 or Suv39h2 or Nsd1 or Setmar or Ehmt1 or Setd2 or Kmt5a or Smyd3 or Ehmt2

27. signal peptidase I ([protein]-N6,N6,N6-trimethyl-L-lysine), EC 3.4.21.89, 3.4.-.-
   [protein]-N6,N6,N6-trimethyl-L-lysine + H2O => [protein] + H+ + N6,N6,N6-trimethyl-L-lysine  (cytosol)
   Genes: Spcs1 and Spcs2 and Spcs3 and Sec11a and Sec11c

28. Formation of Homocitrulline, EC 2.1.3.8
   carbamoyl-phosphate + lysine <=> H+ + Pi + Homocitrulline  (cytosol)
   Evidence: PMID 21962087

29. Acetylation of Lysine
   acetyl-CoA + lysine => CoA + H+ + Acetyl-L-Lysine  (mitochondria)
   Evidence: PMID 21962087

30. N6-(L-1,3-Dicarboxypropyl)-L-lysine:NADP+ oxidoreductase (L-lysine-forming), EC 1.5.1.8
   AKG + H+ + lysine + NADPH => H2O + NADP+ + saccharopine  (mitochondria)
   Genes: Aass

31. N6-(L-1,3-Dicarboxypropyl)-L-lysine:NAD+ oxidoreductase, EC 1.5.1.9
   H2O + NAD+ + saccharopine => 2-aminoadipate 6-semialdehyde + glutamate + H+ + NADH  (mitochondria)
   Genes: Aass or Sccpdh
   Evidence: PMID 235294, 4774398

32. L-2-aminoadipate-6-semialdehyde:NAD+ 6-oxidoreductase, EC 1.2.1.31
   2-aminoadipate 6-semialdehyde + H2O + NAD+ => 2 H+ + L-2-aminoadipate + NADH  (mitochondria)
   Genes: Aldh7a1

33. L-2-aminoadipate:2-oxoglutarate aminotransferase, EC 2.6.1.39
   2-oxoadipate + glutamate <=> AKG + L-2-aminoadipate  (mitochondria)
   Genes: Aadat
   Evidence: PMID 8087205

34. N6-(L-1,3-Dicarboxypropyl)-L-lysine:NADP+ oxidoreductase, EC 1.5.1.10
   H2O + NADP+ + saccharopine => 2-aminoadipate 6-semialdehyde + glutamate + H+ + NADPH  (mitochondria)
   Genes: Aass
   Evidence: PMID 2117549

35. oxoglutarate dehydrogenase (succinyl-transferring) (lipoamide), EC 1.2.4.2
   lipoamide + 2-(4-carboxy-1-hydroxybutyl)thiamine diphosphate => S-glutaryldihydrolipoamide + thiamin-PP  (mitochondria)
   Genes: (Ogdh and Dlst) or (Dhtkd1 and Dlst)
   Evidence: PMID 28757203, 32160276

36. Glutaryl-CoA:dihydrolipoamide S-succinyltransferase, EC 2.3.1.61
   CoA + S-glutaryldihydrolipoamide => dihydrolipoamide + glutaryl-CoA  (mitochondria)
   Genes: Dlst
   Evidence: PMID 9620315, 28757203, 32160276

37. glutaryl-CoA to trans-delta-2-glutaryl-CoA conversion
   FAD + glutaryl-CoA => FADH2 + trans-delta-2-glutaryl-CoA  (mitochondria)
   Evidence: PMID 16573641, 18348873, 16111821
   Note: https://www.springer.com/gp/book/9789400957800

38. AU RNA binding methylglutaconyl-CoA hydratase, EC 4.2.1.-
   H2O + trans-delta-2-glutaryl-CoA => 3-hydroxy-glutaryl-CoA  (mitochondria)
   Genes: Auh
   Evidence: PMID 16573641, 18348873, 16111821
   Note: https://www.springer.com/gp/book/9789400957800

39. Formation of 3-Hydroxy-Glutarate
   H2O + 3-hydroxy-glutaryl-CoA => CoA + H+ + 3-Hydroxy-Glutarate  (mitochondria)
   Evidence: PMID 16573641, 18348873, 16111821
   Note: https://www.springer.com/gp/book/9789400957800

40. Formation of glutaconyl-CoA
   FAD + glutaryl-CoA => FADH2 + glutaconyl-CoA  (mitochondria)
   Evidence: PMID 16573641, 18348873, 16111821, 15922108
   Note: https://www.springer.com/gp/book/9789400957800

41. Formation of Glutaconic Acid
   H2O + glutaconyl-CoA => CoA + H+ + Glutaconate  (mitochondria)
   Evidence: PMID 16573641, 18348873, 16111821, 15922108
   Note: https://www.springer.com/gp/book/9789400957800

42. 2-oxoadipate decarboxylation, EC 1.2.4.-
   2-oxoadipate + H+ + thiamin-PP => CO2 + 2-(4-carboxy-1-hydroxybutyl)thiamine diphosphate  (mitochondria)
   Genes: Ogdh or Dhtkd1
   Evidence: PMID 29752936

Genes: Shmt2, Kmt2c, Kmt2b, Kmt2d, Setd1a, Suv39h1, Dot1l, Ezh2, Ezh1, Nsd2, Kmt5b, Ash1l, Kmt2a, Kmt5c, Setdb2, Setd1b, Setdb1, Setd7, Nsd3, Suv39h2, Nsd1, Setmar, Ehmt1, Setd2, Kmt5a, Smyd3, Ehmt2, Aass, Aadat, Ogdh, Dlst, Dhtkd1, Sccpdh, Aldh7a1, Spcs1, Spcs2, Spcs3, Sec11a, Sec11c, Tmlhe, Shmt1, Aldh9a1, Bbox1, Plod1, Plod3, Plod2, Colgalt1, Colgalt2, Pipox, Auh

Subsystem: Lysine metabolism